Organism: Eucalyptus grandis
Source: EgrandisCyc enzyme list, placed on PMN pathways by enzyme name (computationally predicted pathway/genome database)

Reactions in order:
1. a 2,3,4-saturated fatty acyl CoA + H2O => a 2,3,4-saturated fatty acid + coenzyme A + H+ (EC 3.1.2.20; location: periplasm (sensu Gram-negative Bacteria), cytosol)
   enzyme: acyl-CoA thioesterase, encoded by Eucgr.H00690, Eucgr.G01592, Eucgr.G01596, Eucgr.H01854, Eucgr.L00021, Eucgr.L00029, Eucgr.E00141, Eucgr.F03046, Eucgr.E00193, Eucgr.I00015, Eucgr.J01944

Genes (11): Eucgr.H00690, Eucgr.G01592, Eucgr.G01596, Eucgr.H01854, Eucgr.L00021, Eucgr.L00029, Eucgr.E00141, Eucgr.F03046, Eucgr.E00193, Eucgr.I00015, Eucgr.J01944

The pathway described above is: acyl-CoA hydrolysis

Identifier: PWY-5148
Synonyms: acyl-CoA thioesterase pathway
Pathway class: Fatty Acid and Lipid Biosynthesis
Evidence in the reference record: experimental

Summary (from the reference record of this pathway):
Acyl-CoA thioesterase hydrolyzes fatty acyl-CoAs to free fatty acids. In eukaryotes, the enzyme activity has been detected in the cytosol, ER, mitochondrion and peroxisome. In prokaryotes, the enzymes activity is localized in the periplasm and cytosol. The physiological roles of acyl-CoA thioesterase remain unclear. Works in animal and yeast shed some preliminary clue about the involvement of the enzyme in fatty acid oxidation. ACH2 is the first cloned plant acyl-CoA thioesterase[PMID 14660652]. The gene is highly expressed in mature tissues rather than in germinating seedlings where fatty acid beta-oxidation predominantly occurs. It indicates the role of ACH2 is not linked to fatty acid oxidation.
